EMBL GEMs Sinomonas atrocyanea KCTC 3377: Polyprenyl Metabolism
Organism: Sinomonas atrocyanea KCTC 3377
5 reactions and 2 genes.
The model file names no subsystems; reactions are grouped by the subsystem or pathway that their identifiers have in BiGG, VMH, KEGG or MetaCyc, so a group may be only a fragment of its pathway.

1. DCPDPS
   Farnesyl diphosphate + 7 Isopentenyl diphosphate → 7 Diphosphate + (E,E,E,E,E,E,E,Z,Z) Decaprenyl diphosphate  (cytosol)

2. UDPDPS2
   Isopentenyl diphosphate + (E,E,E,E,E,E,E,Z,Z) Decaprenyl diphosphate → Diphosphate + Undecaprenyl diphosphate  (cytosol)
   Genes: WP_066502330.1

3. Decaprenyl synthase (DPPS), EC 2.5.1.91
   Farnesyl diphosphate + 7 Isopentenyl diphosphate → 7 Diphosphate + All trans Decaprenyl diphosphate  (cytosol)

4. Undecaprenyl-diphosphate synthase (UDPDPS)
   Isopentenyl diphosphate + All trans Decaprenyl diphosphate → Diphosphate + Undecaprenyl diphosphate  (cytosol)
   Genes: WP_066502330.1

5. 2C-methyl-D-erythritol 2,4 cyclodiphosphate dehydratase (MECDPDH)
   2-C-methyl-D-erythritol 2,4-cyclodiphosphate + H+ → 1-hydroxy-2-methyl-2-(E)-butenyl 4-diphosphate + H2O  (cytosol)
   Genes: WP_066497205.1

Genes: WP_066497205.1, WP_066502330.1